Organism: Chenopodium quinoa
Source: MapMan bin assignment (MapMan store resource 546)

Genes assigned to this bin (2):
- aur62008522-ra
- aur62021567-ra

MapMan bin: Protein homeostasis > protein quality control > ribosome-associated chaperone activities > co-chaperone (Jjj1)
Identifier: 19.1.2.2
Parent bin: Protein homeostasis > protein quality control > ribosome-associated chaperone activities
